L-tryptophan biosynthesis in Humisphaera borealis

Class: Amino-acid biosynthesis. Proteins placed by automatic annotation (unreviewed entries).

Sub-pathway: L-tryptophan from chorismate
Step 1 of 5: anthranilate synthase (EC 4.1.3.27). Genes: trpE (IPV69_09655, A0A7M2X4B0)
  chorismate + L-glutamine = anthranilate + pyruvate + L-glutamate + H(+) [RHEA:21732]
Step 2 of 5: anthranilate phosphoribosyltransferase (EC 2.4.2.18). Genes: trpD (IPV69_13835, A0A7M2WRD1)
  N-(5-phospho-beta-D-ribosyl)anthranilate + diphosphate = 5-phospho-alpha-D-ribose 1-diphosphate + anthranilate [RHEA:11768]
Step 3 of 5: phosphoribosylanthranilate isomerase (EC 5.3.1.24). Genes: trpF (IPV69_26215, A0A7M2WXW3)
  N-(5-phospho-beta-D-ribosyl)anthranilate = 1-(2-carboxyphenylamino)-1-deoxy-D-ribulose 5-phosphate [RHEA:21540]
Step 4 of 5: indole-3-glycerol-phosphate synthase (EC 4.1.1.48). Genes: trpC (IPV69_27005, A0A7M2WW75)
  1-(2-carboxyphenylamino)-1-deoxy-D-ribulose 5-phosphate + H(+) = (1S,2R)-1-C-(indol-3-yl)glycerol 3-phosphate + CO2 + H2O [RHEA:23476]
Step 5 of 5: tryptophan synthase (EC 4.2.1.20). Genes: trpA (IPV69_03355, A0A7M2WY42), trpB (IPV69_02700, A0A7M2X0P0)
  (1S,2R)-1-C-(indol-3-yl)glycerol 3-phosphate + L-serine = D-glyceraldehyde 3-phosphate + L-tryptophan + H2O [RHEA:10532]
